L-leucine biosynthesis in Mesorhizobium wenxiniae

Class: Amino-acid biosynthesis. Proteins placed by automatic annotation (unreviewed entries).

Sub-pathway: L-leucine from 3-methyl-2-oxobutanoate
Step 1 of 4: 2-isopropylmalate synthase (EC 2.3.3.13). Genes: leuA (CIT31_15455, A0A271KJW7)
  3-methyl-2-oxobutanoate + acetyl-CoA + H2O = (2S)-2-isopropylmalate + CoA + H(+) [RHEA:21524]
Step 2 of 4: 3-isopropylmalate dehydratase (EC 4.2.1.33). Genes: leuC (CIT31_20250, A0A271KDN8), leuD (CIT31_19860, A0A271KEZ0)
  (2R,3S)-3-isopropylmalate = (2S)-2-isopropylmalate [RHEA:32287]
Step 3 of 4: 3-isopropylmalate dehydrogenase (EC 1.1.1.85). Genes: leuB (CIT31_19950, A0A271KD77)
  (2R,3S)-3-isopropylmalate + NAD(+) = 4-methyl-2-oxopentanoate + CO2 + NADH [RHEA:32271]
Step 4 of 4: branched-chain-amino-acid transaminase (EC 2.6.1.42). Genes: CIT31_17850 (A0A271KEH6), ilvE (CIT31_15040, A0A271KHN5)
  L-leucine + 2-oxoglutarate = 4-methyl-2-oxopentanoate + L-glutamate [RHEA:18321]
  L-valine + 2-oxoglutarate = 3-methyl-2-oxobutanoate + L-glutamate [RHEA:24813]
  L-isoleucine + 2-oxoglutarate = (S)-3-methyl-2-oxopentanoate + L-glutamate [RHEA:24801]
